Phosphatidylethanolamine biosynthesis in Phellinidium pouzarii

Class: Phospholipid metabolism. Proteins placed by automatic annotation (unreviewed entries).

Sub-pathway: phosphatidylethanolamine from CDP-diacylglycerol
Step 2 of 2: phosphatidylserine decarboxylase (EC 4.1.1.65). Genes: PSD1 (EW145_g1225, A0A4S4LKS9)
  a 1,2-diacyl-sn-glycero-3-phospho-L-serine + H(+) = a 1,2-diacyl-sn-glycero-3-phosphoethanolamine + CO2 [RHEA:20828]

Not placed at a step:
Other members. Genes: EW145_g2382 (A0A4S4LB51)
